Organism: Ustilaginoidea virens. Proteins placed by automatic annotation (unreviewed entries).

Sub-pathway: xanthine from guanine
Step 1 of 1: guanine deaminase (EC 3.5.4.3). Genes: UV8b_00044 (A0A1B5L7W6)
  guanine + H2O + H(+) = xanthine + NH4(+) [RHEA:14665]

Pathway: guanine degradation (purine metabolism) in Ustilaginoidea virens.
